EIF5A hypusination in Coprinopsis cinerea okayama7#130

Class: Protein modification. Proteins placed by automatic annotation (unreviewed entries).

Member: deoxyhypusine monooxygenase (EC 1.14.99.29). Genes: LIA1 (CC1G_02985, A8NRZ7)
  [eIF5A protein]-deoxyhypusine + AH2 + O2 = [eIF5A protein]-hypusine + A + H2O [RHEA:14101]
